# Pyrimidine metabolism - Clostridium baratii
KEGG pathway cbv00240
Organism: Clostridium baratii (Prokaryotes > Bacteria > Clostridia > Clostridium)
Projected from a reference pathway through KEGG orthologs, so not all of it need apply to this organism.
Class: Metabolism > Nucleotide metabolism

[De novo pyrimidine biosynthesis, glutamine (+ PRPP) => UMP (module M00051, complete in this genome)]
1) L-Glutamine => Carbamoyl phosphate. 2 ATP + L-Glutamine + HCO3- + H2O <=> 2 ADP + Orthophosphate + L-Glutamate + Carbamoyl phosphate (R00575, EC 6.3.5.5). Catalysed by carbamoyl-phosphate synthase large subunit: carB (U729_1173); carbamoyl-phosphate synthase small subunit: carA (U729_1172).
2) Carbamoyl phosphate => N-Carbamoyl-L-aspartate. Carbamoyl phosphate + L-Aspartate <=> Orthophosphate + N-Carbamoyl-L-aspartate (R01397, EC 2.1.3.2). Catalysed by aspartate carbamoyltransferase catalytic subunit: pyrB (U729_2025); aspartate carbamoyltransferase regulatory subunit: U729_2026.
3) N-Carbamoyl-L-aspartate <=> (S)-Dihydroorotate. (S)-Dihydroorotate + H2O <=> N-Carbamoyl-L-aspartate (R01993, EC 3.5.2.3). Catalysed by dihydroorotase: pyrC (U729_2027).
4) (S)-Dihydroorotate <=> Orotate. (S)-Dihydroorotate + NAD+ <=> Orotate + H+ + NADH (R01869, EC 1.3.1.14). Catalysed by dihydroorotate dehydrogenase electron transfer subunit: U729_2029; dihydroorotate dehydrogenase (NAD+) catalytic subunit: U729_2030.
5) Orotate + 5-Phospho-alpha-D-ribose 1-diphosphate <=> Orotidine 5'-phosphate. Orotidine 5'-phosphate + Diphosphate <=> Orotate + 5-Phospho-alpha-D-ribose 1-diphosphate (R01870, EC 2.4.2.10). Catalysed by orotate phosphoribosyltransferase: pyrE (U729_2031).
6) Orotidine 5'-phosphate => UMP. Orotidine 5'-phosphate <=> UMP + CO2 (R00965, EC 4.1.1.23). Catalysed by orotidine-5'-phosphate decarboxylase: pyrF (U729_2028).

[Pyrimidine deoxyribonucleotide biosynthesis, UDP => dTTP (module M00938, complete in this genome)]
1) UDP => dUDP. dUDP + Thioredoxin disulfide + H2O <=> Thioredoxin + UDP (R02018, EC 1.17.4.1). Catalysed by ribonucleoside-diphosphate reductase alpha chain: U729_1392; ribonucleoside-diphosphate reductase beta chain: nrdB (U729_1393).
2) dUDP <=> dUTP. ATP + dUDP <=> ADP + dUTP (R02331, EC 2.7.4.6). Catalysed by nucleoside-diphosphate kinase: ndk (U729_3059).
3) dUTP => dUMP. dUTP + H2O <=> dUMP + Diphosphate (R02100, EC 3.6.1.23). Catalysed by dUTP diphosphatase: dut (U729_125), dut (U729_3197).
4) dUMP => dTMP. dUMP + 5,10-Methylenetetrahydrofolate <=> Dihydrofolate + dTMP (R02101, EC 2.1.1.45). Catalysed by thymidylate synthase: thyA (U729_941).
5) dTMP => dTDP. ATP + dTMP <=> ADP + dTDP (R02094, EC 2.7.4.9). Catalysed by dTMP kinase: U729_1303, U729_3181.
6) dTDP <=> dTTP. ATP + dTDP <=> ADP + dTTP (R02093, EC 2.7.4.6). Catalysed by nucleoside-diphosphate kinase: ndk.

[Pyrimidine ribonucleotide biosynthesis, UMP => UDP/UTP,CDP/CTP (module M00052, complete in this genome)]
1) UMP <=> UDP. ATP + UMP <=> ADP + UDP (R00158, EC 2.7.4.22). Catalysed by uridylate kinase: pyrH (U729_2800).
2) UDP <=> UTP. ATP + UDP <=> ADP + UTP (R00156, EC 2.7.4.6). Catalysed by nucleoside-diphosphate kinase: ndk.
3) UTP => CTP. ATP + UTP + Ammonia <=> ADP + Orthophosphate + CTP (R00571, EC 6.3.4.2). Catalysed by CTP synthase: pyrG (U729_1608). Alternatively: ATP + UTP + L-Glutamine + H2O <=> ADP + Orthophosphate + CTP + L-Glutamate (R00573, EC 6.3.4.2). Catalysed by CTP synthase: pyrG.
4) CTP <=> CDP. ATP + CDP <=> ADP + CTP (R00570, EC 2.7.4.6). Catalysed by nucleoside-diphosphate kinase: ndk.

[Deoxyribonucleotide biosynthesis, ADP/GDP/CDP/UDP => dATP/dGTP/dCTP/dUTP (module M00053, complete in this genome)]
1) ADP => dADP. dADP + Thioredoxin disulfide + H2O <=> Thioredoxin + ADP (R02017, EC 1.17.4.1). Catalysed by ribonucleoside-diphosphate reductase alpha chain: U729_1392; ribonucleoside-diphosphate reductase beta chain: nrdB.
2) dADP => dATP. ATP + dADP <=> ADP + dATP (R01137, EC 2.7.4.6). Catalysed by nucleoside-diphosphate kinase: ndk.
3) New starting compound: GDP => dGDP. dGDP + Thioredoxin disulfide + H2O <=> GDP + Thioredoxin (R02019, EC 1.17.4.1). Catalysed by ribonucleoside-diphosphate reductase alpha chain: U729_1392; ribonucleoside-diphosphate reductase beta chain: nrdB.
4) dGDP => dGTP. ATP + dGDP <=> ADP + dGTP (R01857, EC 2.7.4.6). Catalysed by nucleoside-diphosphate kinase: ndk.
5) New starting compound: CDP => dCDP. dCDP + Thioredoxin disulfide + H2O <=> Thioredoxin + CDP (R02024, EC 1.17.4.1). Catalysed by ribonucleoside-diphosphate reductase alpha chain: U729_1392; ribonucleoside-diphosphate reductase beta chain: nrdB.
6) dCDP <=> dCTP. ATP + dCDP <=> ADP + dCTP (R02326, EC 2.7.4.6). Catalysed by nucleoside-diphosphate kinase: ndk.
7) New starting compound: UDP => dUDP. Reaction R02018 (U729_1392, nrdB), as in step 1 of module M00938.
8) dUDP <=> dUTP. Reaction R02331 (ndk), as in step 2 of module M00938.

[Pyrimidine degradation, uracil => beta-alanine, thymine => 3-aminoisobutanoate (module M00046, partly present)]
1) Uracil <=> 5,6-Dihydrouracil. 5,6-Dihydrouracil + NAD+ <=> Uracil + NADH + H+ (R00977, EC 1.3.1.1). Catalysed by dihydropyrimidine dehydrogenase (NAD+) subunit PreT: U729_2288; dihydropyrimidine dehydrogenase (NAD+) subunit PreA: U729_2289.
2) 5,6-Dihydrouracil <=> 3-Ureidopropionate. 5,6-Dihydrouracil + H2O <=> 3-Ureidopropionate (R02269, EC 3.5.2.2). Catalysed by dihydropyrimidinase: hydA (U729_724).
3) 3-Ureidopropionate => beta-Alanine. Reaction R00905. No gene is listed for this step.
4) New starting compound: Thymine <=> (R)-5,6-Dihydrothymine. (R)-5,6-Dihydrothymine + NAD+ <=> Thymine + NADH + H+ (R11026, EC 1.3.1.1). Catalysed by dihydropyrimidine dehydrogenase (NAD+) subunit PreT: U729_2288; dihydropyrimidine dehydrogenase (NAD+) subunit PreA: U729_2289.
5) (R)-5,6-Dihydrothymine <=> (R)-3-Ureidoisobutyrate. (R)-5,6-Dihydrothymine + H2O <=> (R)-3-Ureidoisobutyrate (R03055, EC 3.5.2.2). Catalysed by dihydropyrimidinase: hydA.
6) (R)-3-Ureidoisobutyrate => (R)-3-Amino-2-methylpropanoate. Reaction R04666. No gene is listed for this step.

[Further reactions]
- Uracil => UMP. UMP + Diphosphate <=> Uracil + 5-Phospho-alpha-D-ribose 1-diphosphate (R00966, EC 2.4.2.9). Catalysed by uracil phosphoribosyltransferase: upp (U729_1619); pyrimidine operon attenuation protein / uracil phosphoribosyltransferase: pyrR (U729_2858).
- Uridine => UMP. ATP + Uridine <=> ADP + UMP (R00964, EC 2.7.1.48). Catalysed by uridine kinase: udk (U729_2564), U729_283, U729_396.
- Uridine => UMP. UTP + Uridine <=> UDP + UMP (R00967). Catalysed by uridine kinase: udk, U729_283, U729_396.
- Uridine => UMP. GTP + Uridine <=> GDP + UMP (R00968, EC 2.7.1.48). Catalysed by uridine kinase: udk, U729_283, U729_396.
- Uridine => UMP. ITP + Uridine <=> IDP + UMP (R00970). Catalysed by uridine kinase: udk, U729_283, U729_396.
- Uridine <=> Uracil. Uridine + Orthophosphate <=> Uracil + alpha-D-Ribose 1-phosphate (R01876, EC 2.4.2.2, 2.4.2.3). Catalysed by pyrimidine-nucleoside phosphorylase: pdp (U729_2679); uridine phosphorylase: udp (U729_274).
- Uridine => UMP. dGTP + Uridine <=> dGDP + UMP (R01880). Catalysed by uridine kinase: udk, U729_283, U729_396.
- Uridine => UMP. dTTP + Uridine <=> dTDP + UMP (R02097). Catalysed by uridine kinase: udk, U729_283, U729_396.
- Uridine => UMP. dCTP + Uridine <=> dCDP + UMP (R02327). Catalysed by uridine kinase: udk, U729_283, U729_396.
- Uridine => UMP. dUTP + Uridine <=> dUDP + UMP (R02332). Catalysed by uridine kinase: udk, U729_283, U729_396.
- dUMP => dUDP. ATP + dUMP <=> ADP + dUDP (R02098, EC 2.7.4.9). Catalysed by dTMP kinase: U729_1303, U729_3181.
- Deoxyuridine => dUMP. ATP + Deoxyuridine <=> ADP + dUMP (R02099, EC 2.7.1.21). Catalysed by thymidine kinase: U729_1612.
- Deoxyuridine <=> Uracil. Deoxyuridine + Orthophosphate <=> Uracil + 2-Deoxy-D-ribose 1-phosphate (R02484, EC 2.4.2.2, 2.4.2.3). Catalysed by pyrimidine-nucleoside phosphorylase: pdp; uridine phosphorylase: udp.
- Thymidine => dTMP. ATP + Thymidine <=> ADP + dTMP (R01567, EC 2.7.1.21). Catalysed by thymidine kinase: U729_1612.
- Thymidine <=> Thymine + 2-Deoxy-D-ribose 1-phosphate. Thymidine + Orthophosphate <=> Thymine + 2-Deoxy-D-ribose 1-phosphate (R01570, EC 2.4.2.2). Catalysed by pyrimidine-nucleoside phosphorylase: pdp.
- dTTP => dTMP. dTTP + H2O <=> dTMP + Diphosphate (R11323, EC 3.6.1.-). Catalysed by nucleoside triphosphate pyrophosphatase: maf (U729_1704).
- UTP => UMP. UTP + H2O <=> UMP + Diphosphate (R00662, EC 3.6.1.-). Catalysed by nucleoside triphosphate pyrophosphatase: maf.
- UTP => dUTP. UTP + Formate <=> dUTP + CO2 + H2O (R11635, EC 1.1.98.6). Catalysed by ribonucleoside-triphosphate reductase (formate): nrdD (U729_1235).
- CTP => CMP. CTP + H2O <=> CMP + Diphosphate (R00515, EC 3.6.1.-). Catalysed by nucleoside triphosphate pyrophosphatase: maf.
- Cytosine <=> Cytidine. Cytidine + Orthophosphate <=> Cytosine + alpha-D-Ribose 1-phosphate (R02296, EC 2.4.2.2). Catalysed by pyrimidine-nucleoside phosphorylase: pdp.
- Cytidine => CMP. ATP + Cytidine <=> ADP + CMP (R00513, EC 2.7.1.48). Catalysed by uridine kinase: udk, U729_283, U729_396.
- Cytidine => CMP. UTP + Cytidine <=> UDP + CMP (R00516). Catalysed by uridine kinase: udk, U729_283, U729_396.
- CMP <=> CDP. ATP + CMP <=> ADP + CDP (R00512, EC 2.7.4.25). Catalysed by CMP/dCMP kinase: cmk (U729_2716).
- dCMP => dUMP. dCMP + H2O <=> dUMP + Ammonia (R01663, EC 3.5.4.12). Catalysed by dCMP deaminase: U729_1620.
- dCMP <=> dCDP. ATP + dCMP <=> ADP + dCDP (R01665, EC 2.7.4.25). Catalysed by CMP/dCMP kinase: cmk.
- 2'-Deoxy-5-hydroxymethylcytidine-5'-diphosphate => 2'-Deoxy-5-hydroxymethylcytidine-5'-triphosphate. 2'-Deoxy-5-hydroxymethylcytidine-5'-diphosphate + ATP <=> 2'-Deoxy-5-hydroxymethylcytidine-5'-triphosphate + ADP (R00139, EC 2.7.4.6). Catalysed by nucleoside-diphosphate kinase: ndk.
- Deoxycytidine => Deoxyuridine. Deoxycytidine + H2O <=> Deoxyuridine + Ammonia (R02485, EC 3.5.4.5). Catalysed by cytidine deaminase: cdd (U729_34).
- Cytidine => CMP. GTP + Cytidine <=> GDP + CMP (R00517, EC 2.7.1.48). Catalysed by uridine kinase: udk, U729_283, U729_396.
- Cytidine => CMP. dATP + Cytidine <=> dADP + CMP (R01548). Catalysed by uridine kinase: udk, U729_283, U729_396.
- Cytidine => Uridine. Cytidine + H2O <=> Uridine + Ammonia (R01878, EC 3.5.4.5). Catalysed by cytidine deaminase: cdd.
- Cytidine => CMP. dGTP + Cytidine <=> dGDP + CMP (R02091). Catalysed by uridine kinase: udk, U729_283, U729_396.
- Cytidine => CMP. dCTP + Cytidine <=> dCDP + CMP (R02371). Catalysed by uridine kinase: udk, U729_283, U729_396.
- Cytidine => CMP. dUTP + Cytidine <=> dUDP + CMP (R02372). Catalysed by uridine kinase: udk, U729_283, U729_396.
- CTP => dCTP. CTP + Formate <=> dCTP + CO2 + H2O (R11636, EC 1.1.98.6). Catalysed by ribonucleoside-triphosphate reductase (formate): nrdD.
- 2',3'-Cyclic UMP => 3'-UMP. 2',3'-Cyclic UMP + H2O <=> 3'-UMP (R03538, EC 3.1.4.16). Catalysed by 2',3'-cyclic-nucleotide 2'-phosphodiesterase / 3'-nucleotidase: U729_2172.
- 3'-UMP => Uridine. 3'-UMP + H2O <=> Uridine + Orthophosphate (R01877, EC 3.1.3.6). Catalysed by 2',3'-cyclic-nucleotide 2'-phosphodiesterase / 3'-nucleotidase: U729_2172.
- 2',3'-Cyclic CMP => 3'-CMP. 2',3'-Cyclic CMP + H2O <=> 3'-CMP (R03929, EC 3.1.4.16). Catalysed by 2',3'-cyclic-nucleotide 2'-phosphodiesterase / 3'-nucleotidase: U729_2172.
- 3'-CMP => Cytidine. 3'-CMP + H2O <=> Cytidine + Orthophosphate (R02370, EC 3.1.3.6). Catalysed by 2',3'-cyclic-nucleotide 2'-phosphodiesterase / 3'-nucleotidase: U729_2172.

[Compounds on the reference map, across all species]
UDP; DNA; RNA; CMP; CTP; L-Glutamine; UTP; Urea; beta-Alanine; UMP; Uracil; CDP; 5-Phospho-alpha-D-ribose 1-diphosphate; Carbamoyl phosphate; Thymine; Thymidine; 3-Oxopropanoate; dCMP; Orotate; Uridine; (S)-Dihydroorotate; dTDP; dTMP; dUMP; Cytosine; Malonate; 5,6-Dihydrouracil; N-Carbamoyl-L-aspartate; dCTP; dTTP; dUTP; Cytidine; Deoxyuridine; 2-Deoxy-D-ribose 1-phosphate; dCDP; Barbiturate; Deoxycytidine; 3',5'-Cyclic CMP; 3-Hydroxypropanoate; Orotidine 5'-phosphate; Pseudouridine 5'-phosphate; (R)-3-Amino-2-methylpropanoate; dUDP; 3'-UMP; Carbamate; Pseudouridine; Methylmalonate; 2',3'-Cyclic CMP; 2',3'-Cyclic UMP; 5-Methylcytosine; 3-Ureidopropionate; 5-Hydroxymethyldeoxycytidylate; 5-Methylbarbiturate; 3'-CMP; P1,P4-Bis(5'-uridyl) tetraphosphate; 2'-Deoxy-5-hydroxymethylcytidine-5'-diphosphate; 2'-Deoxy-5-hydroxymethylcytidine-5'-triphosphate; 3-Oxo-3-ureidopropanoate; (Z)-3-Ureidoacrylate peracid; (Z)-3-Peroxyaminoacrylate; Aminoacrylate; Ureidoacrylate; 3-Oxo-3-ureidoisobutyrate; (R)-5,6-Dihydrothymine; (R)-3-Ureidoisobutyrate; 3',5'-Cyclic UMP

[Modules complete in this genome]
- De novo pyrimidine biosynthesis, glutamine (+ PRPP) => UMP (M00051)
- Pyrimidine ribonucleotide biosynthesis, UMP => UDP/UTP,CDP/CTP (M00052)
- Deoxyribonucleotide biosynthesis, ADP/GDP/CDP/UDP => dATP/dGTP/dCTP/dUTP (M00053)
- Pyrimidine deoxyribonucleotide biosynthesis, UDP => dTTP (M00938)

[Related pathways]
- Pentose phosphate pathway; Arginine biosynthesis; Alanine, aspartate and glutamate metabolism; Valine, leucine and isoleucine degradation; beta-Alanine metabolism
